Pathway: Type I diabetes mellitus - Ochotona curzoniae (black-lipped pika)
KEGG pathway ocz04940
Organism: Ochotona curzoniae (black-lipped pika) (Eukaryotes > Animals > Mammals > Lagomorpha)
Derived from the reference map by orthology, which does not show that the pathway is active here.
Class: Human Diseases > Endocrine and metabolic disease

Interactions and regulation (reference wiring, genes placed by orthology)
- CD86/121159212 [CD80]/121167250 [CD80] activates CD28.
- 121158232 [MHC2] group (121158232 [MHC2], 121158238 [MHC2], 121158239 [MHC2], 121158240 [MHC2], 121158241 [MHC2], 121158324 [MHC2], 121158325 [MHC2], 121158473 [MHC2], 121159483 [MHC2], 121159484 [MHC2], 121159485 [MHC2], 121159486 [MHC2], 121159488 [MHC2], 121159490 [MHC2], 121161967 [MHC2], 121161972 [MHC2], 121161973 [MHC2], 121161975 [MHC2], 121167171 [MHC2], 121167172 [MHC2], 121167797 [MHC2]) activates 121148334 [TRAV].
- 121156300 [MHC1] group (121156300 [MHC1], 121156303 [MHC1], 121156307 [MHC1], 121156312 [MHC1], 121159191 [MHC1], 121160156 [MHC1], 121160157 [MHC1], 121160160 [MHC1], 121160161 [MHC1], 121160163 [MHC1], 121160170 [MHC1], 121160171 [MHC1], 121160176 [MHC1], 121160372 [MHC1], 121161174 [MHC1], 121161175 [MHC1], 121161227 [MHC1], 121161953 [MHC1], 121166790 [MHC1], 121166792 [MHC1], 121166794 [MHC1], 121166808 [MHC1], 121166809 [MHC1], 121166811 [MHC1], 121166812 [MHC1], 121166813 [MHC1], 121166818 [MHC1], 121167053 [MHC1], 121167099 [MHC1], 121167114 [MHC1], 121167129 [MHC1], 121167142 [MHC1], 121167192 [MHC1], 121167194 [MHC1], 121167196 [MHC1], 121167198 [MHC1], 121167199 [MHC1], 121167202 [MHC1], 121167203 [MHC1], 121167337 [MHC1], 121167582 [MHC1]) activates 121148334 [TRAV].
- FASLG activates FAS.

Genes
- GAD1 (121150891): glutamate decarboxylase [K01580; EC 4.1.1.15]
- GAD2 (121161619): glutamate decarboxylase [K01580; EC 4.1.1.15]
- TNF (121161949): tumor necrosis factor superfamily, member 2 [K03156]
- HSPD1 (121150755): (RefSeq) 60 kDa heat shock protein, mitochondrial isoform X1 [K04077; EC 5.6.1.7]
- IL1A (121165366): interleukin 1 alpha [K04383]
- FASLG (121159285): (RefSeq) tumor necrosis factor ligand superfamily member 6 [K04389]
- FAS (121153305): (RefSeq) tumor necrosis factor receptor superfamily member 6 isoform X1 [K04390]
- IL1B (121165081): interleukin 1 beta [K04519]
- INS (121150300): insulin [K04526]
- IFNG (121162848): interferon gamma [K04687]
- IL12A (121152714): interleukin-12 subunit alpha [K05406]
- 121159212: T-lymphocyte activation antigen CD80-like [K05412]
- 121167250: T-lymphocyte activation antigen CD80-like [K05412]
- CD86 (121171387): (RefSeq) T-lymphocyte activation antigen CD86 isoform X1 [K05413]
- IL12B (121153321): interleukin-12 subunit beta [K05425]
- IL2 (121147279): interleukin-2 [K05429]
- CD28 (121159420): (RefSeq) T-cell-specific surface glycoprotein CD28 [K06470]
- 121156300: HLA class I histocompatibility antigen, alpha chain G-like [K06751]
- 121156303: HLA class I histocompatibility antigen, alpha chain G-like [K06751]
- 121156307: class I histocompatibility antigen, Gogo-B*0102 alpha chain-like isoform X1 [K06751]
- 121156312: HLA class I histocompatibility antigen, alpha chain G-like [K06751]
- 121159191: HLA class I histocompatibility antigen, B alpha chain-like [K06751]
- 121160156: patr class I histocompatibility antigen, B-2 alpha chain-like [K06751]
- 121160157: patr class I histocompatibility antigen, B-2 alpha chain-like [K06751]
- 121160160: RLA class I histocompatibility antigen, alpha chain 11/11-like isoform X1 [K06751]
- 121160161: patr class I histocompatibility antigen, B-2 alpha chain-like isoform X1 [K06751]
- 121160163: H-2 class I histocompatibility antigen, Q9 alpha chain-like [K06751]
- 121160170: class I histocompatibility antigen, Gogo-C*0203 alpha chain-like [K06751]
- 121160171: HLA class I histocompatibility antigen, alpha chain G-like isoform X1 [K06751]
- 121160176: HLA class I histocompatibility antigen, alpha chain G-like [K06751]
- 121160372: H-2 class I histocompatibility antigen, Q10 alpha chain-like isoform X1 [K06751]
- 121161174: patr class I histocompatibility antigen, A-2 alpha chain-like [K06751]
- 121161175: HLA class I histocompatibility antigen, A alpha chain-like [K06751]
- 121161227: patr class I histocompatibility antigen, A-2 alpha chain-like [K06751]
- 121161953: H-2 class I histocompatibility antigen, Q10 alpha chain-like isoform X1 [K06751]
- 121166790: HLA class I histocompatibility antigen, A alpha chain-like [K06751]
- 121166792: HLA class I histocompatibility antigen, A alpha chain-like [K06751]
- 121166794: patr class I histocompatibility antigen, alpha chain E-like [K06751]
- 121166808: patr class I histocompatibility antigen, B-2 alpha chain-like isoform X1 [K06751]
- 121166809: patr class I histocompatibility antigen, B-2 alpha chain-like isoform X1 [K06751]
- 121166811: patr class I histocompatibility antigen, B-2 alpha chain-like [K06751]
- 121166812: patr class I histocompatibility antigen, A-108 alpha chain-like [K06751]
- 121166813: class I histocompatibility antigen, Gogo-B*0101 alpha chain-like isoform X1 [K06751]
- 121166818: class I histocompatibility antigen, Gogo-C*0203 alpha chain-like [K06751]
- 121167053: HLA class I histocompatibility antigen, B alpha chain-like [K06751]
- 121167099: HLA class I histocompatibility antigen, B alpha chain-like isoform X1 [K06751]
- 121167114: HLA class I histocompatibility antigen, alpha chain G-like isoform X1 [K06751]
- 121167129: patr class I histocompatibility antigen, B-2 alpha chain-like [K06751]
- 121167142: patr class I histocompatibility antigen, B-2 alpha chain-like [K06751]
- 121167192: patr class I histocompatibility antigen, A-2 alpha chain-like isoform X1 [K06751]
- 121167194: patr class I histocompatibility antigen, A-2 alpha chain-like isoform X1 [K06751]
- 121167196: patr class I histocompatibility antigen, B-2 alpha chain-like isoform X1 [K06751]
- 121167198: patr class I histocompatibility antigen, A-2 alpha chain-like [K06751]
- 121167199: patr class I histocompatibility antigen, A-2 alpha chain-like isoform X1 [K06751]
- 121167202: HLA class I histocompatibility antigen, A alpha chain-like [K06751]
- 121167203: class I histocompatibility antigen, Gogo-C*0203 alpha chain-like isoform X1 [K06751]
- 121167337: class I histocompatibility antigen, Gogo-B*0101 alpha chain-like [K06751]
- 121167582: patr class I histocompatibility antigen, B-2 alpha chain-like isoform X1 [K06751]
- 121158232: HLA class II histocompatibility antigen, DR beta 3 chain-like [K06752]
- 121158238: H-2 class II histocompatibility antigen, E-S beta chain-like isoform X1 [K06752]
- 121158239: HLA class II histocompatibility antigen, DRB1 beta chain-like [K06752]
- 121158240: HLA class II histocompatibility antigen, DRB1 beta chain-like [K06752]
- 121158241: mamu class II histocompatibility antigen, DR alpha chain [K06752]
- 121158324: HLA class II histocompatibility antigen, DP beta 1 chain-like [K06752]
- 121158325: HLA class II histocompatibility antigen, DP alpha 1 chain [K06752]
- 121158473: HLA class II histocompatibility antigen, DP beta 1 chain-like [K06752]
- 121159483: RLA class II histocompatibility antigen, DP alpha-1 chain-like [K06752]
- 121159484: RLA class II histocompatibility antigen, DP alpha-1 chain-like [K06752]
- 121159485: HLA class II histocompatibility antigen, DQ beta 1 chain-like [K06752]
- 121159486: SLA class II histocompatibility antigen, DQ haplotype D alpha chain-like [K06752]
- 121159488: HLA class II histocompatibility antigen, DQ beta 2 chain-like [K06752]
- 121159490: SLA class II histocompatibility antigen, DQ haplotype D alpha chain-like [K06752]
- 121161967: HLA class II histocompatibility antigen, DO beta chain isoform X1 [K06752]
- 121161972: HLA class II histocompatibility antigen, DM beta chain [K06752]
- 121161973: HLA class II histocompatibility antigen, DM alpha chain [K06752]
- 121161975: HLA class II histocompatibility antigen, DO alpha chain isoform X1 [K06752]
- 121167171: HLA class II histocompatibility antigen, DP beta 1 chain-like [K06752]
- 121167172: HLA class II histocompatibility antigen, DP alpha 1 chain-like [K06752]
- 121167797: RLA class II histocompatibility antigen, DP beta chain-like [K06752]
- PRF1 (121153384): perforin 1 [K07818]
- 121148334: T cell receptor alpha chain V region [K10784]
- ICA1 (121145904): islet cell auto antigen 1 [K19863]
